16bestgem Ectocarpus fasciculatus MALE: arachidonate biosynthesis IV (8-detaturase, lower eukaryotes)
Organism: Ectocarpus fasciculatus
4 reactions and 15 genes.

- malonyl-CoA + linoleoyl-CoA + H+ => CO2 + CoA + (11Z,14Z)-3-oxoicosadienoyl-CoA in the cytosol. RXN-16094, encoded by (E_fasciculatus_M_contig58_15106_1) or (E_fasciculatus_M_contig135_3031_1) or (E_fasciculatus_M_contig202_6720_1) or (E_fasciculatus_M_contig118_1911_1) or (E_fasciculatus_M_contig5_14014_1) or (E_fasciculatus_M_contig16_4537_1) or (E_fasciculatus_M_contig17_4941_1).
- (11Z,14Z)-3-oxoicosadienoyl-CoA + NADPH + H+ => (3R,11Z,14Z)-3-hydroxyicosadienoyl-CoA + NADP+ in the cytosol. RXN-16095, encoded by (E_fasciculatus_M_contig3_9810_1) or (E_fasciculatus_M_contig131_2858_1).
- (3R,11Z,14Z)-3-hydroxyicosadienoyl-CoA => (2E,11Z,14Z)-icosatrienoyl-CoA + H2O in the cytosol. RXN-16096, encoded by (E_fasciculatus_M_contig42_12891_1) or (E_fasciculatus_M_contig81_17863_1 and E_fasciculatus_M_contig81_17865_1) or (E_fasciculatus_M_contig69_16437_1).
- (2E,11Z,14Z)-icosatrienoyl-CoA + NADPH + H+ => (11Z,14Z)-icosadienoyl-CoA + NADP+ in the cytosol. RXN-16097, encoded by (E_fasciculatus_M_contig1_402_1) or (E_fasciculatus_M_contig6_15274_1).